AGORA2 Paludibacter jiangxiensis NM7: Unassigned
Organism: Paludibacter jiangxiensis NM7
3 reactions and 2 genes.
Reactions are grouped by the subsystem they have in other AGORA2 strains.

1. Oxaloacetate Decarboxylase (OAADC), EC 1.1.1.38, 1.1.1.40, 4.1.1.-, 4.1.1.3
   proton + Oxaloacetate => Carbon dioxide + Pyruvate  (cytoplasm)
   Genes: PJIAN_RS03425
   KEGG R00219; MetaNetX MNXR102097

2. Isocitrate:NADP+ Oxidoreductase (Decarboxylating) Ec:1.1.1.42 (r0422)
   Isocitrate + Nicotinamide adenine dinucleotide phosphate <=> oxalatosuccinate(3-) + proton + Nicotinamide adenine dinucleotide phosphate - reduced  (cytoplasm)
   Genes: PJIAN_RS00855
   KEGG R01899; MetaNetX MNXR105340

3. Oxalosuccinate:NADP+ Oxidoreductase (Decarboxylating) Ec:1.1.1.42 (r0082)
   oxalatosuccinate(3-) + proton => 2-Oxoglutarate + Carbon dioxide  (cytoplasm)
   Genes: PJIAN_RS00855
   KEGG R00268; MetaNetX MNXR105305